GMP biosynthesis in Pseudorhodobacter turbinis

Class: Purine metabolism. Proteins placed by automatic annotation (unreviewed entries).

Sub-pathway: GMP from XMP (L-Gln route)
Step 1 of 1: GMP synthase (glutamine-hydrolyzing) (EC 6.3.5.2). Genes: guaA (EOK75_02745, A0A4P8EDP0)
  XMP + L-glutamine + ATP + H2O = GMP + L-glutamate + AMP + diphosphate + 2 H(+) [RHEA:11680]
